MapMan bin: Solute transport > carrier-mediated transport > TOC superfamily > sugar efflux transporter (SWEET)
Species: Gossypium hirsutum
Database: MapMan bin assignment (PLAZA 5.0)
Identifier: 24.2.6.1
Parent bin: Solute transport > carrier-mediated transport > TOC superfamily

Genes assigned to this bin (65):
Gohir.D13G180600, Gohir.A11G269100, Gohir.A07G060200, Gohir.D04G054400, Gohir.D12G252300, Gohir.D11G279000, Gohir.D07G052700, Gohir.D11G302700, Gohir.A05G359800, Gohir.D04G054500, Gohir.A08G111700, Gohir.D03G113201, Gohir.A02G067400, Gohir.D02G073500, Gohir.D02G173400, Gohir.A11G298000, Gohir.D04G139700, Gohir.D13G170600, Gohir.D10G171600, Gohir.D07G052500, Gohir.D09G159100, Gohir.D07G064900, Gohir.A12G238400, Gohir.D03G069900, Gohir.D08G082200,
Gohir.D02G055200, Gohir.A02G050100, Gohir.D12G194400, Gohir.A10G032500, Gohir.A08G072800, Gohir.A12G192200, Gohir.A07G048400, Gohir.A02G095800, Gohir.D07G052600, Gohir.A10G165500, Gohir.D12G239500, Gohir.D05G154400, Gohir.A11G268850, Gohir.D13G112600, Gohir.A07G048200, Gohir.A11G037400, Gohir.A03G053800, Gohir.A07G048300, Gohir.A12G192300, Gohir.D03G087600, Gohir.A02G125400, Gohir.A11G289700, Gohir.A13G167100, Gohir.A09G163600, Gohir.D03G113200,
Gohir.A05G359700, Gohir.A13G110200, Gohir.A04G100600, Gohir.D11G279300, Gohir.A12G251500, Gohir.D01G020100, Gohir.D10G033200, Gohir.D08G124800, Gohir.A01G021650, Gohir.A13G110100, Gohir.D11G040700, Gohir.A05G151950, Gohir.D13G112700, Gohir.D12G194300, Gohir.A13G174800
